Organism: Acinetobacter calcoaceticus. Proteins placed by automatic annotation (unreviewed entries).

Sub-pathway: CoA from (R)-pantothenate
Step 1 of 5: pantothenate kinase (EC 2.7.1.33). Genes: coaX (EC844_10642, A0A4R1XZF9)
  (R)-pantothenate + ATP = (R)-4'-phosphopantothenate + ADP + H(+) [RHEA:16373]
Step 3 of 5: phosphopantothenoylcysteine decarboxylase (EC 4.1.1.36); phosphopantothenate--cysteine ligase (CTP) (EC 6.3.2.5). Genes: coaBC (EC844_12213, A0A4R1XH71)
  N-[(R)-4-phosphopantothenoyl]-L-cysteine + H(+) = (R)-4'-phosphopantetheine + CO2 [RHEA:16793]
  (R)-4'-phosphopantothenate + L-cysteine + CTP = N-[(R)-4-phosphopantothenoyl]-L-cysteine + CMP + diphosphate + H(+) [RHEA:19397]
Step 4 of 5: pantetheine-phosphate adenylyltransferase (EC 2.7.7.3). Genes: coaD (EC844_10294, A0A4R1Y3X0)
  (R)-4'-phosphopantetheine + ATP + H(+) = 3'-dephospho-CoA + diphosphate [RHEA:19801]
Step 5 of 5: dephospho-CoA kinase (EC 2.7.1.24). Genes: coaE (EC844_101305, A0A4R1Y1Q0)
  3'-dephospho-CoA + ATP = ADP + CoA + H(+) [RHEA:18245]

Pathway: coenzyme A biosynthesis (cofactor biosynthesis) in Acinetobacter calcoaceticus.
